# RNA processing > spliceosome-mediated pre-mRNA splicing > spliceosome-associated non-snRNP factor activities > RNA splicing factor *(SR45a)

Organism: Solanum tuberosum
Source: MapMan bin assignment (Mercator4 v7, UniTato)

Genes assigned to this bin (4):
Soltu.DM.06G031980, Soltu.DM.02G023280, Soltu.DM.02G005450, Soltu.DM.03G003440

Identifier: 15.1.6.3
Parent bin: RNA processing > spliceosome-mediated pre-mRNA splicing > spliceosome-associated non-snRNP factor activities
